allMatrix (Yeast-Species-GEMs, otherchanges): Reactions with no subsystem (part 5 of 16)
Organism: Saccharomyces cerevisiae S288C
2494 reactions and 1948 genes.

reaction | equation | compartment | EC | gene rule | PMID
phosphoglycerate dehydrogenase | NAD + 2-hydroxyglutarate <=> 2-oxoglutarate + H+ + NADH | cytoplasm | 1.1.1.95 | - | -
"N6,N6,N6-Trimethyl-L-lysine,2-oxoglutarate:oxygen oxidoreductase (3-hydroxylating)" | 2-oxoglutarate + oxygen + N(6),N(6),N(6)-trimethyl-L-lysine => CO2 + succinate + 3-hydroxy-N(6),N(6),N(6)-trimethyl-L-lysine | cytoplasm | 1.14.11.8 | Metschnikowia_continentalis@Seq_6118 or yHMPu5000035296_Priceomyces_carsonii@Seq_20 or yHMPu5000034761_Lipomyces_lipofer@Seq_6191 or Ashbya_aceri@Seq_3604 or yHMPu5000034952_Citeromyces_siamensis@Seq_10051 or Botrytis_cinerea@Seq_5046 | -
2-Hydroxyglutarate:(acceptor) 2-oxidoreductase | FAD + H+ + 2-hydroxyglutarate <=> 2-oxoglutarate + FADH2 | cytoplasm | 1.1.99.2 | yHMPu5000034673_Blastobotrys_nivea@Seq_719 or Metschnikowia_proteae@Seq_895 | -
"(2-aminoethyl)phosphonate,2-oxoglutarate:oxygen oxidoreductase (1-hydroxylating)" | 2-oxoglutarate + oxygen + (2-aminoethyl)phosphonate => CO2 + succinate + (2-amino-1-hydroxyethyl)phosphonate | cytoplasm | 1.14.11.46 | yHMPu5000034669_Blastobotrys_raffinofermentans@Seq_5679 | -
2-amino-1-hydroxyethylphosphonate:oxygen 1-oxidoreductase (glycine-forming) | oxygen + (2-amino-1-hydroxyethyl)phosphonate => 2 H+ + L-glycine + phosphate | cytoplasm | 1.13.11.78 | yHMPu5000034605_Spencermartinsiella_europaea@Seq_3923 | -
glycine transport | H+ [extracellular] + L-glycine [extracellular] <=> H+ [cytoplasm] + L-glycine [cytoplasm] | several | - | GNP1 [YDR508C] or PUT4 [YOR348C] or DIP5 [YPL265W] | -
glycine transport | L-glycine [cytoplasm] <=> L-glycine [mitochondrion] | several | - | YMC1 [YPR058W] | -
thiazole phosphate synthesis (ribose 5-phosphate) | H+ + L-cysteine + L-glycine + O-acetyl-L-homoserine + ribose-5-phosphate => 4-methyl-5-(2-phosphonooxyethyl)thiazole + acetate + ammonium + CO2 + gamma-aminobutyrate + 3 H2O + pyruvate | cytoplasm | - | - | -
thiazole phosphate synthesis (xylulose 5-phosphate) | D-xylulose 5-phosphate + H+ + L-cysteine + L-glycine + O-acetyl-L-homoserine => 4-methyl-5-(2-phosphonooxyethyl)thiazole + acetate + ammonium + CO2 + gamma-aminobutyrate + 3 H2O + pyruvate | cytoplasm | - | - | -
L-cysteinylglycine dipeptidase | H2O + L-cysteinylglycine <=> L-cysteine + L-glycine | cytoplasm | 3.4.13.- | DUG1 [YFR044C] | -
L-cystine transport | H+ [extracellular] + L-cysteine [extracellular] <=> H+ [cytoplasm] + L-cysteine [cytoplasm] | several | - | GNP1 [YDR508C] | -
L-Cysteine:oxygen oxidoreductase | L-cysteine + oxygen => H+ + 3-sulfino-L-alanine | cytoplasm | 1.13.11.20 | Nadsonia_fulvescens_var_elongata@Seq_2787 | -
3-Sulfino-L-alanine 4-carboxy-lyase | H2O + 3-sulfino-L-alanine => L-alanine + sulphite | cytoplasm | 3.13.1.- | - | -
sulfite transport | sulphite [cytoplasm] => sulphite [extracellular] | several | - | SSU1 [YPL092W] | -
sulphite transport | sulphite [cytoplasm] <=> sulphite [mitochondrion] | several | - | - | -
thiosulfate:cyanide sulfurtranserase | hydrogen cyanide + thiosulfate <=> H+ + sulphite + thiocyanate | mitochondrion | 2.8.1.1, 2.8.1.- | TUM1 [YOR251C] or RDL2 [YOR286W] | -
Sulfite:oxygen oxidoreductase | H2O + oxygen + sulphite => hydrogen peroxide + sulphate | cytoplasm | 1.8.3.1 | Stagonospora_nodorum@Seq_10607 or yHMPu5000026142_Citeromyces_matritensis@Seq_1750 or Neurospora_crassa@Seq_8391 or Fusarium_graminearum@Seq_5125 | -
Putative sulfate transporter YPR003C | sulphate [cytoplasm] <=> sulphate [endoplasmic reticulum] | several | - | YPR003C | -
3-Sulfino-L-alanine transport via proton antiport | H+ [extracellular] + 3-sulfino-L-alanine [extracellular] <=> H+ [cytoplasm] + 3-sulfino-L-alanine [cytoplasm] | several | - | - | -
Cys-Gly metallodipeptidase DUG1 (EC 3.4.13.-) (Deficient in utilization of glutathione protein 1) (GSH degradosomal complex subunit DUG1) | H2O + R-S-Cysteinylglycine <=> L-glycine + S-Substituted L-cysteine | cytoplasm | 3.4.13.- | DUG1 [YFR044C] | -
D-aminoacyl-tRNA deacylase (DTD) (EC 3.1.1.96) (D-tyrosyl-tRNA(Tyr) deacylase) (Gly-tRNA(Ala) deacylase) (EC 3.1.1.-) | H2O + Glycyl-tRNA(Ala) <=> L-glycine + tRNA(Ala) | cytoplasm | 3.1.1.96, 3.1.1.- | DTD1 [YDL219W] | -
Thiamine thiazole synthase (Thiazole biosynthetic enzyme) | L-glycine + NAD + Sulfur donor <=> 3 H2O + nicotinamide + ADP-5-ethyl-4-methylthiazole-2-carboxylate | cytoplasm | - | THI4 [YGR144W] | -
nicotinamide diffusion | nicotinamide [cytoplasm] <=> nicotinamide [nucleus] | several | - | - | -
glycine:oxygen oxidoreductase (deaminating);Aminoacetic acid:oxygen oxidoreductase (deaminating) | H2O + L-glycine + oxygen => ammonium + glyoxylate + hydrogen peroxide | cytoplasm | 1.4.3.19, 1.4.3.3 | Sclerotinia_sclerotiorum@Seq_7576 or yHMPu5000034918_Nakazawaea_holstii@Seq_4643 or yHMPu5000034950_Citeromyces_hawaiiensis@Seq_3153 or Stagonospora_nodorum@Seq_1179 or yHMPu5000026142_Citeromyces_matritensis@Seq_7629 or yHMPu5000035044_Barnettozyma_californica@Seq_1799 or Nadsonia_fulvescens_var_elongata@Seq_5575 or yHMPu5000034637_Ogataea_populiabae@Seq_1934 or yHMPu5000034952_Citeromyces_siamensis@Seq_1074 or Coccidioides_immitis@Seq_4755 or yHMPu5000034988_Candida_fructus@Seq_1864 or Metschnikowia_matae@Seq_2628 or yHMPu5000035675_Kregervanrija_fluxuum@Seq_5298 or yHMPu5000035044_Barnettozyma_californica@Seq_1353 or Metschnikowia_ipomoeae@Seq_1703 or yHMPu5000034952_Citeromyces_siamensis@Seq_4019 or yHMPu5000034631_Martiniozyma_abiesophila@Seq_7892 or Lachancea_dasiensis@Seq_1949 or yHMPu5000034612_Saturnispora_saitoi@Seq_4659 or Lachancea_dasiensis@Seq_2728 or yHMPu5000034611_Saturnispora_mendoncae@Seq_3603 or yHMPu5000035672_Phaffomyces_thermotolerans@Seq_2100 or yHMPu5000041833_Candida_tammaniensis@Seq_4018 or Metschnikowia_dekortum@Seq_167 | -
2-Oxoglutarate carboxy-lyase | 2-oxoglutarate + H+ => CO2 + succinic semialdehyde | cytoplasm | 4.1.1.71 | Wickerhamiella_domercqiae@Seq_3226 | -
succinate-semialdehyde:D+ oxidoreductase | H2O + NAD + succinic semialdehyde => 2 H+ + NADH + succinate | cytoplasm | 1.2.1.16, 1.2.1.24 | yHMPu5000034952_Citeromyces_siamensis@Seq_6310 or yHMPu5000035641_Yamadazyma_scolyti@Seq_524 | -
putrescine:2-oxoglutarate aminotransferase | 2-oxoglutarate + putrescine => 4-aminobutanal + L-glutamate | cytoplasm | 2.6.1.29, 2.6.1.82 | Schizosaccharomyces_pombe@Seq_5122 | -
4-aminobutanal transport | 4-aminobutanal [cytoplasm] <=> 4-aminobutanal [mitochondrion] | several | - | - | -
4-aminobutanal:NAD+ 1-oxidoreductase; 4-aminobutyraldehyde:NAD+ oxidoreductase | 4-aminobutanal + H2O + NAD => gamma-aminobutyrate + 2 H+ + NADH | cytoplasm | 1.2.1.3 | HFD1 [YMR110C] or Schizosaccharomyces_pombe@Seq_1059 | -
"glutarate, 2-oxoglutarate:oxygen oxidoreductase ((S)-2-hydroxyglutarate-forming)" | 2-oxoglutarate + oxygen + glutarate => CO2 + succinate + 2-hydroxyglutarate | cytoplasm | 1.14.11.64 | yHMPu5000035244_Candida_incommunis@Seq_706 or yHMPu5000035279_Tortispora_starmeri@Seq_4527 or Scheffersomyces_stipitis@Seq_247 or Lipomyces_starkeyi@Seq_8757 or yHMPu5000035674_Kregervanrija_delftensis@Seq_4398 or Kuraishia_capsulata@Seq_147 | -
L-cysteinylglycine transport | H+ [cytoplasm] + L-cysteinylglycine [cytoplasm] <=> H+ [mitochondrion] + L-cysteinylglycine [mitochondrion] | several | - | - | -
Deaminated glutathione amidase (dGSH amidase) (EC 3.5.1.-) (Nitrilase homolog 1) | H2O + N-(4-oxoglutarate)-L-cysteinylglycine <=> 2-oxoglutarate + L-cysteinylglycine | mitochondrion | 3.5.1.- | NIT2 [YJL126W] | -
3-Oxopropanoate:NAD+ oxidoreductase (decarboxylating, CoA-acetylating) | CoA + NAD + 3-oxopropanoate => acetyl-CoA + CO2 + NADH | cytoplasm | 1.2.1.-, 1.2.1.18, 1.2.1.27 | Xylona_heveae@Seq_5446 or yHMPu5000035047_Barnettozyma_pratensis@Seq_1112 or yHMPu5000034950_Citeromyces_hawaiiensis@Seq_2514 or Spathaspora_hagerdaliae@Seq_632 or yHMPu5000034950_Citeromyces_hawaiiensis@Seq_2619 or yHMPu5000035671_Phaffomyces_antillensis@Seq_3997 or yHMPu5000034952_Citeromyces_siamensis@Seq_6425 or yHMPu5000035261_Candida_ponderosae@Seq_317 or Ascoidea_asiatica@Seq_6517 | -
3-oxopropanoate carboxy-lyase | H+ + 3-oxopropanoate => acetaldehyde + CO2 | cytoplasm | 4.1.1.-, 4.2.1.155 | - | -
3-hydroxypropionate:DP+ oxidoreductase | H+ + NADPH + 3-oxopropanoate => NADP(+) + 3-hydroxypropanoate | cytoplasm | 1.1.1.-, 1.1.1.298 | yHMPu5000034902_Ogataea_minuta@Seq_2420 or yHMPu5000035274_Wickerhamomyces_alni@Seq_1038 or Wickerhamiella_domercqiae@Seq_1860 | -
3-hydroxypropanoate:D+ oxidoreductase | NAD + 3-hydroxypropanoate => H+ + NADH + 3-oxopropanoate | cytoplasm | 1.1.1.59 | Babjeviella_inositovora@Seq_4035 | -
r_5215 | H2O + NAD + 6-acetamido-2-oxohexanoate => CO2 + H+ + NADH + 5-acetamidopentanoate | cytoplasm | 1.2.4.- | - | -
5-Acetamidopentanoate amidohydrolase | H2O + 5-acetamidopentanoate => acetate + 5-aminopentanoate | cytoplasm | 3.5.1.63 | - | -
3-methylbutanoyl-CoA:enzyme N6-(dihydrolipoyl)lysine S-(3-methylbutanoyl)transferase | 3-methylbutanoyl-CoA + Enzyme N6-(dihydrolipoyl)lysine <=> CoA + [Dihydrolipoyllysine-residue (2-methylpropanoyl)transferase] S-(3-methylbutanoyl)dihydrolipoyllysine | cytoplasm | 2.3.1.168 | yHMPu5000034655_Botryozyma_nematodophila@Seq_1705 or Geotrichum_candidum@Seq_6513 | -
"4-methyl-2-oxopentanoate:[dihydrolipoyllysine-residue (2-methylpropanoyl)transferase] lipoyllysine 2-oxidoreductase (decarboxylating, acceptor-2-methylpropanoylating)" | 4-methyl-2-oxopentanoate + H+ + Enzyme N6-(lipoyl)lysine <=> CO2 + [Dihydrolipoyllysine-residue (2-methylpropanoyl)transferase] S-(3-methylbutanoyl)dihydrolipoyllysine | cytoplasm | 1.2.4.4 | Arthrobotrys_oligospora@Seq_4636 or yHMPu5000034673_Blastobotrys_nivea@Seq_2468 | -
"(S)-3-Methyl-2-oxopentanoate:[dihydrolipoyllysine-residue (2-methylpropanoyl)transferase] lipoyllysine 2-oxidoreductase (decarboxylating, acceptor-2-methylpropanoylating)" | (S)-3-methyl-2-oxopentanoate + H+ + Enzyme N6-(lipoyl)lysine <=> CO2 + [Dihydrolipoyllysine-residue (2-methylpropanoyl)transferase] S-(2-methylbutanoyl)dihydrolipoyllysine | cytoplasm | 1.2.4.4 | Arthrobotrys_oligospora@Seq_4636 or yHMPu5000034673_Blastobotrys_nivea@Seq_2468 | -
2-aminobutyrate transport | H+ [extracellular] + 2-aminobutanoate [extracellular] <=> H+ [cytoplasm] + 2-aminobutanoate [cytoplasm] | several | - | - | -
aspartate racemase | L-aspartate => D-aspartate | cytoplasm | 5.1.1.13 | Lachancea_fermentati@Seq_754 | -
D-Aspartate:oxygen oxidoreductase (deaminating) | H2O + oxygen + D-aspartate => ammonium + hydrogen peroxide + oxaloacetate | cytoplasm | 1.4.3.1, 1.4.3.15 | Metschnikowia_matae@Seq_2628 or yHMPu5000035675_Kregervanrija_fluxuum@Seq_5298 or yHMPu5000035672_Phaffomyces_thermotolerans@Seq_4825 or Metschnikowia_ipomoeae@Seq_1703 or yHMPu5000034612_Saturnispora_saitoi@Seq_4659 or yHMPu5000035672_Phaffomyces_thermotolerans@Seq_1906 or yHMPu5000034611_Saturnispora_mendoncae@Seq_3603 or yHMPu5000035672_Phaffomyces_thermotolerans@Seq_2100 | -
L-Aspartic acid:oxygen oxidoreductase (deaminating) | H2O + L-aspartate + oxygen => ammonium + hydrogen peroxide + oxaloacetate | cytoplasm | 1.4.3.16, 1.4.3.2 | Fusarium_graminearum@Seq_1473 or Neurospora_crassa@Seq_10341 or Aspergillus_nidulans@Seq_10057 | -
L-Arginine:4-aminobutanoate amidinotransferase | 4-guanidinobutanoic acid + ornithine => gamma-aminobutyrate + L-arginine | cytoplasm | 2.1.4.1 | Neurospora_crassa@Seq_7453 | -
ethanol transport | ethanol [cytoplasm] <=> ethanol [extracellular] | several | - | - | -
ethanol transport, mitochondrial | ethanol [cytoplasm] <=> ethanol [mitochondrion] | several | - | - | -
acetic ester transport | ethyl acetate [cytoplasm] => ethyl acetate [extracellular] | several | - | - | -
FMN reductase | FMN + H+ + NADPH => FMNH2 + NADP(+) | cytoplasm | 1.5.1.39 | LOT6 [YLR011W] | -
FMNH2-dependent alkanesulfonate monooxygenase | FMNH2 + oxygen + 2-hydroxyethane-1-sulfonate => FMN + glycolaldehyde + H+ + H2O + sulphite | cytoplasm | 1.14.14.5 | - | -
riboflavin-5-phosphate phosphohydrolase | FMN + H2O <=> phosphate + riboflavin | cytoplasm | 3.1.3.2 | DIA3 [YDL024C] | -
riboflavin transport | riboflavin [cytoplasm] => riboflavin [mitochondrion] | several | - | - | -
FMNH2:DP+ oxidoreductase | FMN + 2 H+ + NADPH => FMNH2 + NADP(+) | cytoplasm | 1.5.1.-, 1.5.1.38, 1.5.1.39 | Aspergillus_nidulans@Seq_9044 | -
glycoaldehyde transport | glycolaldehyde [cytoplasm] <=> glycolaldehyde [mitochondrion] | several | - | - | -
glycoaldehyde transport | glycolaldehyde [extracellular] <=> glycolaldehyde [cytoplasm] | several | - | - | -
glycolaldehyde:D+ oxidoreductase | glycolaldehyde + H2O + NAD => 2 H+ + NADH + glycolate | cytoplasm | 1.2.1.21 | Geotrichum_candidum@Seq_6512 | -
glycolate:oxygen 2-oxidoreductase | oxygen + glycolate => glyoxylate + hydrogen peroxide | cytoplasm | 1.1.3.15 | Aspergillus_nidulans@Seq_6136 or yHMPu5000034605_Spencermartinsiella_europaea@Seq_3696 or yHMPu5000035268_Wickerhamomyces_hampshirensis@Seq_3704 or Xylona_heveae@Seq_6639 or Lachancea_fermentati@Seq_2357 or yHMPu5000034667_Blastobotrys_serpentis@Seq_5053 or yHMPu5000035665_Middelhovenomyces_tepae@Seq_477 or yHMPu5000035650_Trigonopsis_variabilis@Seq_3837 or Aspergillus_nidulans@Seq_1060 | -
4-hydroxybenzoate formation | 4-hydroxybenzoyl-CoA + H2O => 4-hydroxybenzoate + CoA + H+ | mitochondrion | - | - | -
4-hydroxybenzoate transport | 4-hydroxybenzoate [cytoplasm] <=> 4-hydroxybenzoate [mitochondrion] | several | - | - | -
4PP-IP5 depyrophosphorylation to IP6 | 4-diphospho-1D-myo-inositol pentakisphosphate + H2O <=> 2 H+ + myo-inositol hexakisphosphate + phosphate | cytoplasm | 2.7.4.21, 2.7.4.24, 3.6.1.52, 3.6.1.60 | VIP1 [YLR410W] or DDP1 [YOR163W] | -
6PP-IP5 depyrophosphorylation to IP6 | 6-diphospho-1D-myo-inositol pentakisphosphate + H2O <=> 2 H+ + myo-inositol hexakisphosphate + phosphate | cytoplasm | 2.7.4.21, 2.7.4.24, 3.6.1.52, 3.6.1.60 | VIP1 [YLR410W] or DDP1 [YOR163W] | -
inositol hexakisphosphate transport | myo-inositol hexakisphosphate [cytoplasm] <=> myo-inositol hexakisphosphate [nucleus] | several | - | - | -
myo-inositol phosphate transport via diffusion (extracellular to periplasm) | myo-inositol hexakisphosphate [extracellular] <=> myo-inositol hexakisphosphate [cytoplasm] | several | - | - | -
5-diphosphoinositol-1,2,3,4,6-pentakisphosphate diphosphohydrolase | 5-diphospho-1D-myo-inositol pentakisphosphate + H2O => 2 H+ + myo-inositol hexakisphosphate + phosphate | cytoplasm | 3.6.1.52, 3.6.1.60 | DDP1 [YOR163W] | -
5-methylthioribose-1-phosphate isomerase | S-methyl-5-thio-alpha-D-ribose 1-phosphate <=> S-methyl-5-thio-D-ribulose 1-phosphate | cytoplasm | - | MRI1 [YPR118W] | -
5-methylthio-5-deoxy-D-ribulose 1-phosphate dehydratase | S-methyl-5-thio-D-ribulose 1-phosphate => 5-(methylsulfanyl)-2,3-dioxopentyl phosphate + H2O | cytoplasm | - | MDE1 [YJR024C] | -
5PP-IP5 pyrophosphorylation to 4,5-PP2-IP4 | 5-diphospho-1D-myo-inositol pentakisphosphate + 2 H+ + phosphate <=> 4,5-bis(diphospho)-1D-myo-inositol tetrakisphosphate + H2O | cytoplasm | 2.7.4.21, 2.7.4.24 | VIP1 [YLR410W] | -
5PP-IP5 pyrophosphorylation to 5,6-PP2-IP4 | 5-diphospho-1D-myo-inositol pentakisphosphate + 2 H+ + phosphate <=> 5,6-bis(diphospho)-1D-myo-inositol tetrakisphosphate + H2O | cytoplasm | 2.7.4.21, 2.7.4.24 | VIP1 [YLR410W] | -
diphosphoinositol-1,3,4,6-tetrakisphosphate diphosphohydrolase | 5,6-bis(diphospho)-1D-myo-inositol tetrakisphosphate + 3 H2O => 6 H+ + myo-inositol 1,3,4,5,6-pentakisphosphate + 3 phosphate | cytoplasm | 3.6.1.52, 3.6.1.60 | DDP1 [YOR163W] | -
1D-myo-inositol 1,3,4,5,6-pentakisphosphate diffusion | myo-inositol 1,3,4,5,6-pentakisphosphate [cytoplasm] <=> myo-inositol 1,3,4,5,6-pentakisphosphate [nucleus] | several | - | - | -
acyl carrier protein synthase | CoA + H2O => adenosine 3',5'-bismonophosphate + 2 H+ + pantetheine 4'-phosphate | mitochondrion | 2.7.8.7 | PPT2 [YPL148C] | -
adenosine 3',5'-bisphosphate transport | adenosine 3',5'-bismonophosphate [cytoplasm] <=> adenosine 3',5'-bismonophosphate [mitochondrion] | several | - | MRX21 [YPR011C] | -
panthetheine 4'-phosphate transport | pantetheine 4'-phosphate [cytoplasm] <=> pantetheine 4'-phosphate [mitochondrion] | several | - | - | -
panthetheine-phosphate adenylyltransferase | ATP + H+ + pantetheine 4'-phosphate => 3'-dephospho-CoA + diphosphate | mitochondrion | - | - | -
geranylgeranyltranstransferase | geranylgeranyl diphosphate + isopentenyl diphosphate => diphosphate + pentaprenyl diphosphate | cytoplasm | - | - | -
pentaprenyl diphosphate transport | pentaprenyl diphosphate [cytoplasm] <=> pentaprenyl diphosphate [mitochondrion] | several | - | - | -
glutathione peroxidase, mitochondria | 2 glutathione + hydrogen peroxide <=> glutathione disulfide + 2 H2O | mitochondrion | - | GRX5 [YPL059W] | -
heme O monooxygenase | heme o + NADH + oxygen => H2O + heme a + NAD | mitochondrion | 1.18.1.6 | COX15 [YER141W] or (ARH1 [YDR376W] and YAH1 [YPL252C]) | -
heme a transport | heme a [mitochondrion] <=> heme a [cytoplasm] | several | - | - | -
hydrogen peroxide reductase (thioredoxin) | hydrogen peroxide + TRX1 => 2 H2O + TRX1 disulphide | mitochondrion | 1.11.1.15 | PRX1 [YBL064C] and TRX3 [YCR083W] | -
L-asparaginase | H2O + L-asparagine => ammonium + L-aspartate | extracellular | 3.5.1.1 | ASP1 [YDR321W] | -
leukotriene A4 hydrolase | H2O + leukotriene A4 <=> (5S,6S)-di-HETE | nucleus | 3.3.2.6 | LAP2 [YNL045W] | -
leukotriene A4 hydrolase | H2O + leukotriene A4 <=> Delta(6)-trans,Delta(8)-cis-leukotriene B4 | nucleus | 3.3.2.6 | LAP2 [YNL045W] | -
leukotriene A4 hydrolase | H2O + leukotriene A4 <=> leukotriene B4 | nucleus | 3.3.2.6 | LAP2 [YNL045W] | -
NADH dehydrogenase, cytosolic/mitochondrial | H+ [cytoplasm] + NADH [cytoplasm] + ubiquinone-6 [mitochondrion] => NAD [cytoplasm] + ubiquinol-6 [mitochondrion] | several | 1.6.5.9 | NDE1 [YMR145C] | -
NADH:ubiquinone oxidoreductase | H+ + NADH + ubiquinone-6 => NAD + ubiquinol-6 | mitochondrion | 1.6.5.9 | NDI1 [YML120C] | -
nucleoside diphosphatase | H2O + UDP => H+ + phosphate + UMP | Golgi | 3.6.1.42 | GDA1 [YEL042W] | -
UMP transport | UMP [cytoplasm] <=> UMP [Golgi] | several | - | - | -
nucleoside-diphosphatase (GDP), Golgi | GDP + H2O => GMP + H+ + phosphate | Golgi | 3.6.1.42 | GDA1 [YEL042W] | -
GDP-mannose antiport | GDP-alpha-D-mannose [cytoplasm] + GMP [Golgi] => GDP-alpha-D-mannose [Golgi] + GMP [cytoplasm] | several | - | VRG4 [YGL225W] | -
MIPC synthase | GDP-alpha-D-mannose + inositol-P-ceramide A (C24) => GDP + mannosylinositol phosphorylceramide A (C24) | Golgi | 2.-.-.-, 2.4.-.- | CSG2 [YBR036C] and SUR1 [YPL057C] | -
inositolphosphotransferase (PI (1-16:0, 2-16:1) MIPC-A (C24)) | mannosylinositol phosphorylceramide A (C24) [Golgi] + 1-phosphatidyl-1D-myo-inositol (1-16:0, 2-16:1) [Golgi membrane] => inositol phosphomannosylinositol phosphoceramide A (C24) [Golgi] + diglyceride (1-16:0, 2-16:1) [Golgi membrane] | several | 2.-.-.- | IPT1 [YDR072C] | -
inositol phosphomannosylinositol phosphoceramide A (C24) [Golgi] SLIME rxn | inositol phosphomannosylinositol phosphoceramide A (C24) [Golgi] => 1.29853 inositol phosphomannosylinositol phosphoceramide backbone [Golgi] + 0.284483 C18:0 chain [cytoplasm] + 0.368644 C24:0 chain [cytoplasm] | several | - | - | -
inositol phosphomannosylinositol phosphoceramide transport | inositol phosphomannosylinositol phosphoceramide backbone [Golgi] => inositol phosphomannosylinositol phosphoceramide backbone [cytoplasm] | several | - | - | -
lipid chain pseudoreaction | 0.00808584 C16:0 chain + 0.0237302 C16:1 chain + 0.00226632 C18:0 chain + 0.00870664 C18:1 chain => lipid chain | cytoplasm | - | - | -
lipid pseudoreaction - merge | lipid backbone + lipid chain => lipid | cytoplasm | - | - | -
M(IP)2C transport | inositol phosphomannosylinositol phosphoceramide A (C24) [Golgi] <=> inositol phosphomannosylinositol phosphoceramide A (C24) [endoplasmic reticulum] | several | - | - | -
diglyceride (1-16:0, 2-16:1) transport, ER membrane-Golgi membrane | diglyceride (1-16:0, 2-16:1) [endoplasmic reticulum membrane] <=> diglyceride (1-16:0, 2-16:1) [Golgi membrane] | several | - | - | -
inositolphosphotransferase (PI (1-16:1, 2-16:1) MIPC-A (C24)) | mannosylinositol phosphorylceramide A (C24) [Golgi] + 1-phosphatidyl-1D-myo-inositol (1-16:1, 2-16:1) [Golgi membrane] => inositol phosphomannosylinositol phosphoceramide A (C24) [Golgi] + diglyceride (1-16:1, 2-16:1) [Golgi membrane] | several | 2.-.-.- | IPT1 [YDR072C] | -
diglyceride (1-16:1, 2-16:1) transport, ER membrane-Golgi membrane | diglyceride (1-16:1, 2-16:1) [endoplasmic reticulum membrane] <=> diglyceride (1-16:1, 2-16:1) [Golgi membrane] | several | - | - | -
inositolphosphotransferase (PI (1-18:0, 2-16:1) MIPC-A (C24)) | mannosylinositol phosphorylceramide A (C24) [Golgi] + 1-phosphatidyl-1D-myo-inositol (1-18:0, 2-16:1) [Golgi membrane] => inositol phosphomannosylinositol phosphoceramide A (C24) [Golgi] + diglyceride (1-18:0, 2-16:1) [Golgi membrane] | several | 2.-.-.- | IPT1 [YDR072C] | -
diglyceride (1-18:0, 2-16:1) transport, ER membrane-Golgi membrane | diglyceride (1-18:0, 2-16:1) [endoplasmic reticulum membrane] <=> diglyceride (1-18:0, 2-16:1) [Golgi membrane] | several | - | - | -
inositolphosphotransferase (PI (1-18:1, 2-16:1) MIPC-A (C24)) | mannosylinositol phosphorylceramide A (C24) [Golgi] + 1-phosphatidyl-1D-myo-inositol (1-18:1, 2-16:1) [Golgi membrane] => inositol phosphomannosylinositol phosphoceramide A (C24) [Golgi] + diglyceride (1-18:1, 2-16:1) [Golgi membrane] | several | 2.-.-.- | IPT1 [YDR072C] | -
diglyceride (1-18:1, 2-16:1) transport, ER membrane-Golgi membrane | diglyceride (1-18:1, 2-16:1) [endoplasmic reticulum membrane] <=> diglyceride (1-18:1, 2-16:1) [Golgi membrane] | several | - | - | -
inositolphosphotransferase (PI (1-16:0, 2-18:1) MIPC-A (C24)) | mannosylinositol phosphorylceramide A (C24) [Golgi] + 1-phosphatidyl-1D-myo-inositol (1-16:0, 2-18:1) [Golgi membrane] => inositol phosphomannosylinositol phosphoceramide A (C24) [Golgi] + diglyceride (1-16:0, 2-18:1) [Golgi membrane] | several | 2.-.-.- | IPT1 [YDR072C] | -
diglyceride (1-16:0, 2-18:1) transport, ER membrane-Golgi membrane | diglyceride (1-16:0, 2-18:1) [endoplasmic reticulum membrane] <=> diglyceride (1-16:0, 2-18:1) [Golgi membrane] | several | - | - | -
inositolphosphotransferase (PI (1-16:1, 2-18:1) MIPC-A (C24)) | mannosylinositol phosphorylceramide A (C24) [Golgi] + 1-phosphatidyl-1D-myo-inositol (1-16:1, 2-18:1) [Golgi membrane] => inositol phosphomannosylinositol phosphoceramide A (C24) [Golgi] + diglyceride (1-16:1, 2-18:1) [Golgi membrane] | several | 2.-.-.- | IPT1 [YDR072C] | -
diglyceride (1-16:1, 2-18:1) transport, ER membrane-Golgi membrane | diglyceride (1-16:1, 2-18:1) [endoplasmic reticulum membrane] <=> diglyceride (1-16:1, 2-18:1) [Golgi membrane] | several | - | - | -
inositolphosphotransferase (PI (1-18:0, 2-18:1) MIPC-A (C24)) | mannosylinositol phosphorylceramide A (C24) [Golgi] + 1-phosphatidyl-1D-myo-inositol (1-18:0, 2-18:1) [Golgi membrane] => inositol phosphomannosylinositol phosphoceramide A (C24) [Golgi] + diglyceride (1-18:0, 2-18:1) [Golgi membrane] | several | 2.-.-.- | IPT1 [YDR072C] | -
diglyceride (1-18:0, 2-18:1) transport, ER membrane-Golgi membrane | diglyceride (1-18:0, 2-18:1) [endoplasmic reticulum membrane] <=> diglyceride (1-18:0, 2-18:1) [Golgi membrane] | several | - | - | -
inositolphosphotransferase (PI (1-18:1, 2-18:1) MIPC-A (C24)) | mannosylinositol phosphorylceramide A (C24) [Golgi] + 1-phosphatidyl-1D-myo-inositol (1-18:1, 2-18:1) [Golgi membrane] => inositol phosphomannosylinositol phosphoceramide A (C24) [Golgi] + diglyceride (1-18:1, 2-18:1) [Golgi membrane] | several | 2.-.-.- | IPT1 [YDR072C] | -
diglyceride (1-18:1, 2-18:1) transport, ER membrane-Golgi membrane | diglyceride (1-18:1, 2-18:1) [endoplasmic reticulum membrane] <=> diglyceride (1-18:1, 2-18:1) [Golgi membrane] | several | - | - | -
mannosylinositol phosphorylceramide A (C24) [Golgi] SLIME rxn | mannosylinositol phosphorylceramide A (C24) [Golgi] => 1.05641 mannosylinositol phosphorylceramide backbone [Golgi] + 0.284483 C18:0 chain [cytoplasm] + 0.368644 C24:0 chain [cytoplasm] | several | - | - | -
mannosylinositol phosphorylceramide transport | mannosylinositol phosphorylceramide backbone [Golgi] => mannosylinositol phosphorylceramide backbone [cytoplasm] | several | - | - | -
MIPC transport | mannosylinositol phosphorylceramide A (C24) [Golgi] <=> mannosylinositol phosphorylceramide A (C24) [endoplasmic reticulum] | several | - | - | -
MIPC synthase | GDP-alpha-D-mannose + inositol-P-ceramide A (C26) => GDP + mannosylinositol phosphorylceramide A (C26) | Golgi | 2.-.-.-, 2.4.-.- | CSG2 [YBR036C] and SUR1 [YPL057C] | -
inositolphosphotransferase (PI (1-16:0, 2-16:1) MIPC-A (C26)) | mannosylinositol phosphorylceramide A (C26) [Golgi] + 1-phosphatidyl-1D-myo-inositol (1-16:0, 2-16:1) [Golgi membrane] => inositol phosphomannosylinositol phosphoceramide A (C26) [Golgi] + diglyceride (1-16:0, 2-16:1) [Golgi membrane] | several | 2.-.-.- | IPT1 [YDR072C] | -
inositol phosphomannosylinositol phosphoceramide A (C26) [Golgi] SLIME rxn | inositol phosphomannosylinositol phosphoceramide A (C26) [Golgi] => 1.32658 inositol phosphomannosylinositol phosphoceramide backbone [Golgi] + 0.284483 C18:0 chain [cytoplasm] + 0.396698 C26:0 chain [cytoplasm] | several | - | - | -
M(IP)2C transport | inositol phosphomannosylinositol phosphoceramide A (C26) [Golgi] <=> inositol phosphomannosylinositol phosphoceramide A (C26) [endoplasmic reticulum] | several | - | - | -
inositolphosphotransferase (PI (1-16:1, 2-16:1) MIPC-A (C26)) | mannosylinositol phosphorylceramide A (C26) [Golgi] + 1-phosphatidyl-1D-myo-inositol (1-16:1, 2-16:1) [Golgi membrane] => inositol phosphomannosylinositol phosphoceramide A (C26) [Golgi] + diglyceride (1-16:1, 2-16:1) [Golgi membrane] | several | 2.-.-.- | IPT1 [YDR072C] | -
inositolphosphotransferase (PI (1-18:0, 2-16:1) MIPC-A (C26)) | mannosylinositol phosphorylceramide A (C26) [Golgi] + 1-phosphatidyl-1D-myo-inositol (1-18:0, 2-16:1) [Golgi membrane] => inositol phosphomannosylinositol phosphoceramide A (C26) [Golgi] + diglyceride (1-18:0, 2-16:1) [Golgi membrane] | several | 2.-.-.- | IPT1 [YDR072C] | -
inositolphosphotransferase (PI (1-18:1, 2-16:1) MIPC-A (C26)) | mannosylinositol phosphorylceramide A (C26) [Golgi] + 1-phosphatidyl-1D-myo-inositol (1-18:1, 2-16:1) [Golgi membrane] => inositol phosphomannosylinositol phosphoceramide A (C26) [Golgi] + diglyceride (1-18:1, 2-16:1) [Golgi membrane] | several | 2.-.-.- | IPT1 [YDR072C] | -
inositolphosphotransferase (PI (1-16:0, 2-18:1) MIPC-A (C26)) | mannosylinositol phosphorylceramide A (C26) [Golgi] + 1-phosphatidyl-1D-myo-inositol (1-16:0, 2-18:1) [Golgi membrane] => inositol phosphomannosylinositol phosphoceramide A (C26) [Golgi] + diglyceride (1-16:0, 2-18:1) [Golgi membrane] | several | 2.-.-.- | IPT1 [YDR072C] | -
inositolphosphotransferase (PI (1-16:1, 2-18:1) MIPC-A (C26)) | mannosylinositol phosphorylceramide A (C26) [Golgi] + 1-phosphatidyl-1D-myo-inositol (1-16:1, 2-18:1) [Golgi membrane] => inositol phosphomannosylinositol phosphoceramide A (C26) [Golgi] + diglyceride (1-16:1, 2-18:1) [Golgi membrane] | several | 2.-.-.- | IPT1 [YDR072C] | -
inositolphosphotransferase (PI (1-18:0, 2-18:1) MIPC-A (C26)) | mannosylinositol phosphorylceramide A (C26) [Golgi] + 1-phosphatidyl-1D-myo-inositol (1-18:0, 2-18:1) [Golgi membrane] => inositol phosphomannosylinositol phosphoceramide A (C26) [Golgi] + diglyceride (1-18:0, 2-18:1) [Golgi membrane] | several | 2.-.-.- | IPT1 [YDR072C] | -
inositolphosphotransferase (PI (1-18:1, 2-18:1) MIPC-A (C26)) | mannosylinositol phosphorylceramide A (C26) [Golgi] + 1-phosphatidyl-1D-myo-inositol (1-18:1, 2-18:1) [Golgi membrane] => inositol phosphomannosylinositol phosphoceramide A (C26) [Golgi] + diglyceride (1-18:1, 2-18:1) [Golgi membrane] | several | 2.-.-.- | IPT1 [YDR072C] | -
mannosylinositol phosphorylceramide A (C26) [Golgi] SLIME rxn | mannosylinositol phosphorylceramide A (C26) [Golgi] => 1.08446 mannosylinositol phosphorylceramide backbone [Golgi] + 0.284483 C18:0 chain [cytoplasm] + 0.396698 C26:0 chain [cytoplasm] | several | - | - | -
MIPC transport | mannosylinositol phosphorylceramide A (C26) [Golgi] <=> mannosylinositol phosphorylceramide A (C26) [endoplasmic reticulum] | several | - | - | -
MIPC synthase | GDP-alpha-D-mannose + inositol-P-ceramide B' (C24) => GDP + mannosylinositol phosphorylceramide B' (C24) | Golgi | 2.-.-.-, 2.4.-.- | CSG2 [YBR036C] and SUR1 [YPL057C] | -
inositolphosphotransferase (PI (1-16:0, 2-16:1) MIPC-B' (C24)) | mannosylinositol phosphorylceramide B' (C24) [Golgi] + 1-phosphatidyl-1D-myo-inositol (1-16:0, 2-16:1) [Golgi membrane] => inositol phosphomannosylinositol phosphoceramide B' (C24) [Golgi] + diglyceride (1-16:0, 2-16:1) [Golgi membrane] | several | 2.-.-.- | IPT1 [YDR072C] | -
inositol phosphomannosylinositol phosphoceramide B' (C24) [Golgi] SLIME rxn | inositol phosphomannosylinositol phosphoceramide B' (C24) [Golgi] => 1.31453 inositol phosphomannosylinositol phosphoceramide backbone [Golgi] + 0.284483 C18:0 chain [cytoplasm] + 0.368644 C24:0 chain [cytoplasm] | several | - | - | -
M(IP)2C transport | inositol phosphomannosylinositol phosphoceramide B' (C24) [Golgi] <=> inositol phosphomannosylinositol phosphoceramide B' (C24) [endoplasmic reticulum] | several | - | - | -
inositolphosphotransferase (PI (1-16:1, 2-16:1) MIPC-B' (C24)) | mannosylinositol phosphorylceramide B' (C24) [Golgi] + 1-phosphatidyl-1D-myo-inositol (1-16:1, 2-16:1) [Golgi membrane] => inositol phosphomannosylinositol phosphoceramide B' (C24) [Golgi] + diglyceride (1-16:1, 2-16:1) [Golgi membrane] | several | 2.-.-.- | IPT1 [YDR072C] | -
inositolphosphotransferase (PI (1-18:0, 2-16:1) MIPC-B' (C24)) | mannosylinositol phosphorylceramide B' (C24) [Golgi] + 1-phosphatidyl-1D-myo-inositol (1-18:0, 2-16:1) [Golgi membrane] => inositol phosphomannosylinositol phosphoceramide B' (C24) [Golgi] + diglyceride (1-18:0, 2-16:1) [Golgi membrane] | several | 2.-.-.- | IPT1 [YDR072C] | -
inositolphosphotransferase (PI (1-18:1, 2-16:1) MIPC-B' (C24)) | mannosylinositol phosphorylceramide B' (C24) [Golgi] + 1-phosphatidyl-1D-myo-inositol (1-18:1, 2-16:1) [Golgi membrane] => inositol phosphomannosylinositol phosphoceramide B' (C24) [Golgi] + diglyceride (1-18:1, 2-16:1) [Golgi membrane] | several | 2.-.-.- | IPT1 [YDR072C] | -
inositolphosphotransferase (PI (1-16:0, 2-18:1) MIPC-B' (C24)) | mannosylinositol phosphorylceramide B' (C24) [Golgi] + 1-phosphatidyl-1D-myo-inositol (1-16:0, 2-18:1) [Golgi membrane] => inositol phosphomannosylinositol phosphoceramide B' (C24) [Golgi] + diglyceride (1-16:0, 2-18:1) [Golgi membrane] | several | 2.-.-.- | IPT1 [YDR072C] | -
inositolphosphotransferase (PI (1-16:1, 2-18:1) MIPC-B' (C24)) | mannosylinositol phosphorylceramide B' (C24) [Golgi] + 1-phosphatidyl-1D-myo-inositol (1-16:1, 2-18:1) [Golgi membrane] => inositol phosphomannosylinositol phosphoceramide B' (C24) [Golgi] + diglyceride (1-16:1, 2-18:1) [Golgi membrane] | several | 2.-.-.- | IPT1 [YDR072C] | -
inositolphosphotransferase (PI (1-18:0, 2-18:1) MIPC-B' (C24)) | mannosylinositol phosphorylceramide B' (C24) [Golgi] + 1-phosphatidyl-1D-myo-inositol (1-18:0, 2-18:1) [Golgi membrane] => inositol phosphomannosylinositol phosphoceramide B' (C24) [Golgi] + diglyceride (1-18:0, 2-18:1) [Golgi membrane] | several | 2.-.-.- | IPT1 [YDR072C] | -
inositolphosphotransferase (PI (1-18:1, 2-18:1) MIPC-B' (C24)) | mannosylinositol phosphorylceramide B' (C24) [Golgi] + 1-phosphatidyl-1D-myo-inositol (1-18:1, 2-18:1) [Golgi membrane] => inositol phosphomannosylinositol phosphoceramide B' (C24) [Golgi] + diglyceride (1-18:1, 2-18:1) [Golgi membrane] | several | 2.-.-.- | IPT1 [YDR072C] | -
mannosylinositol phosphorylceramide B' (C24) [Golgi] SLIME rxn | mannosylinositol phosphorylceramide B' (C24) [Golgi] => 1.07241 mannosylinositol phosphorylceramide backbone [Golgi] + 0.284483 C18:0 chain [cytoplasm] + 0.368644 C24:0 chain [cytoplasm] | several | - | - | -
MIPC transport | mannosylinositol phosphorylceramide B' (C24) [Golgi] <=> mannosylinositol phosphorylceramide B' (C24) [endoplasmic reticulum] | several | - | - | -
MIPC synthase | GDP-alpha-D-mannose + inositol-P-ceramide B' (C26) => GDP + mannosylinositol phosphorylceramide B' (C26) | Golgi | 2.-.-.-, 2.4.-.- | CSG2 [YBR036C] and SUR1 [YPL057C] | -
inositolphosphotransferase (PI (1-16:0, 2-16:1) MIPC-B' (C26)) | mannosylinositol phosphorylceramide B' (C26) [Golgi] + 1-phosphatidyl-1D-myo-inositol (1-16:0, 2-16:1) [Golgi membrane] => inositol phosphomannosylinositol phosphoceramide B' (C26) [Golgi] + diglyceride (1-16:0, 2-16:1) [Golgi membrane] | several | 2.-.-.- | IPT1 [YDR072C] | -
inositol phosphomannosylinositol phosphoceramide B' (C26) [Golgi] SLIME rxn | inositol phosphomannosylinositol phosphoceramide B' (C26) [Golgi] => 1.34258 inositol phosphomannosylinositol phosphoceramide backbone [Golgi] + 0.284483 C18:0 chain [cytoplasm] + 0.396698 C26:0 chain [cytoplasm] | several | - | - | -
M(IP)2C transport | inositol phosphomannosylinositol phosphoceramide B' (C26) [Golgi] <=> inositol phosphomannosylinositol phosphoceramide B' (C26) [endoplasmic reticulum] | several | - | - | -
inositolphosphotransferase (PI (1-16:1, 2-16:1) MIPC-B' (C26)) | mannosylinositol phosphorylceramide B' (C26) [Golgi] + 1-phosphatidyl-1D-myo-inositol (1-16:1, 2-16:1) [Golgi membrane] => inositol phosphomannosylinositol phosphoceramide B' (C26) [Golgi] + diglyceride (1-16:1, 2-16:1) [Golgi membrane] | several | 2.-.-.- | IPT1 [YDR072C] | -
inositolphosphotransferase (PI (1-18:0, 2-16:1) MIPC-B' (C26)) | mannosylinositol phosphorylceramide B' (C26) [Golgi] + 1-phosphatidyl-1D-myo-inositol (1-18:0, 2-16:1) [Golgi membrane] => inositol phosphomannosylinositol phosphoceramide B' (C26) [Golgi] + diglyceride (1-18:0, 2-16:1) [Golgi membrane] | several | 2.-.-.- | IPT1 [YDR072C] | -
inositolphosphotransferase (PI (1-18:1, 2-16:1) MIPC-B' (C26)) | mannosylinositol phosphorylceramide B' (C26) [Golgi] + 1-phosphatidyl-1D-myo-inositol (1-18:1, 2-16:1) [Golgi membrane] => inositol phosphomannosylinositol phosphoceramide B' (C26) [Golgi] + diglyceride (1-18:1, 2-16:1) [Golgi membrane] | several | 2.-.-.- | IPT1 [YDR072C] | -
inositolphosphotransferase (PI (1-16:0, 2-18:1) MIPC-B' (C26)) | mannosylinositol phosphorylceramide B' (C26) [Golgi] + 1-phosphatidyl-1D-myo-inositol (1-16:0, 2-18:1) [Golgi membrane] => inositol phosphomannosylinositol phosphoceramide B' (C26) [Golgi] + diglyceride (1-16:0, 2-18:1) [Golgi membrane] | several | 2.-.-.- | IPT1 [YDR072C] | -
inositolphosphotransferase (PI (1-16:1, 2-18:1) MIPC-B' (C26)) | mannosylinositol phosphorylceramide B' (C26) [Golgi] + 1-phosphatidyl-1D-myo-inositol (1-16:1, 2-18:1) [Golgi membrane] => inositol phosphomannosylinositol phosphoceramide B' (C26) [Golgi] + diglyceride (1-16:1, 2-18:1) [Golgi membrane] | several | 2.-.-.- | IPT1 [YDR072C] | -
inositolphosphotransferase (PI (1-18:0, 2-18:1) MIPC-B' (C26)) | mannosylinositol phosphorylceramide B' (C26) [Golgi] + 1-phosphatidyl-1D-myo-inositol (1-18:0, 2-18:1) [Golgi membrane] => inositol phosphomannosylinositol phosphoceramide B' (C26) [Golgi] + diglyceride (1-18:0, 2-18:1) [Golgi membrane] | several | 2.-.-.- | IPT1 [YDR072C] | -
inositolphosphotransferase (PI (1-18:1, 2-18:1) MIPC-B' (C26)) | mannosylinositol phosphorylceramide B' (C26) [Golgi] + 1-phosphatidyl-1D-myo-inositol (1-18:1, 2-18:1) [Golgi membrane] => inositol phosphomannosylinositol phosphoceramide B' (C26) [Golgi] + diglyceride (1-18:1, 2-18:1) [Golgi membrane] | several | 2.-.-.- | IPT1 [YDR072C] | -
mannosylinositol phosphorylceramide B' (C26) [Golgi] SLIME rxn | mannosylinositol phosphorylceramide B' (C26) [Golgi] => 1.10046 mannosylinositol phosphorylceramide backbone [Golgi] + 0.284483 C18:0 chain [cytoplasm] + 0.396698 C26:0 chain [cytoplasm] | several | - | - | -
MIPC transport | mannosylinositol phosphorylceramide B' (C26) [Golgi] <=> mannosylinositol phosphorylceramide B' (C26) [endoplasmic reticulum] | several | - | - | -
MIPC synthase | GDP-alpha-D-mannose + inositol-P-ceramide B (C24) => GDP + mannosylinositol phosphorylceramide B (C24) | Golgi | 2.-.-.-, 2.4.-.- | CSG2 [YBR036C] and SUR1 [YPL057C] | -
inositolphosphotransferase (PI (1-16:0, 2-16:1) MIPC-B (C24)) | mannosylinositol phosphorylceramide B (C24) [Golgi] + 1-phosphatidyl-1D-myo-inositol (1-16:0, 2-16:1) [Golgi membrane] => inositol phosphomannosylinositol phosphoceramide B (C24) [Golgi] + diglyceride (1-16:0, 2-16:1) [Golgi membrane] | several | 2.-.-.- | IPT1 [YDR072C] | -
inositol phosphomannosylinositol phosphoceramide B (C24) [Golgi] SLIME rxn | inositol phosphomannosylinositol phosphoceramide B (C24) [Golgi] => 1.31453 inositol phosphomannosylinositol phosphoceramide backbone [Golgi] + 0.284483 C18:0 chain [cytoplasm] + 0.368644 C24:0 chain [cytoplasm] | several | - | - | -
M(IP)2C transport | inositol phosphomannosylinositol phosphoceramide B (C24) [Golgi] <=> inositol phosphomannosylinositol phosphoceramide B (C24) [endoplasmic reticulum] | several | - | - | -
inositolphosphotransferase (PI (1-16:1, 2-16:1) MIPC-B (C24)) | mannosylinositol phosphorylceramide B (C24) [Golgi] + 1-phosphatidyl-1D-myo-inositol (1-16:1, 2-16:1) [Golgi membrane] => inositol phosphomannosylinositol phosphoceramide B (C24) [Golgi] + diglyceride (1-16:1, 2-16:1) [Golgi membrane] | several | 2.-.-.- | IPT1 [YDR072C] | -